Organism: Rubrobacter tropicus. Proteins placed by automatic annotation (unreviewed entries).

Sub-pathway: (S)-malate from isocitrate
Step 2 of 2: malate synthase (EC 2.3.3.9). Genes: aceB (GBA63_13560, A0A6G8QAU3)
  glyoxylate + acetyl-CoA + H2O = (S)-malate + CoA + H(+) [RHEA:18181]

Pathway: glyoxylate cycle (carbohydrate metabolism) in Rubrobacter tropicus.
